Pathway: Glycerophospholipid metabolism - Acinetobacter seifertii
KEGG pathway asei00564
Organism: Acinetobacter seifertii (Prokaryotes > Bacteria > other Gammaproteobacteria > Acinetobacter)
Derived from the reference map by orthology, which does not show that the pathway is active here.
Class: Metabolism > Lipid metabolism

Phosphatidylethanolamine (PE) biosynthesis, PA => PS => PE (module M00093, complete in this genome):
1. Phosphatidate => CDP-diacylglycerol. CTP + Phosphatidate <=> Diphosphate + CDP-diacylglycerol (R01799, EC 2.7.7.41). Catalysed by phosphatidate cytidylyltransferase: I8T81_07850.
2. CDP-diacylglycerol => Phosphatidylserine. CDP-diacylglycerol + L-Serine <=> CMP + Phosphatidylserine (R01800, EC 2.7.8.8). Catalysed by CDP-diacylglycerol---serine O-phosphatidyltransferase: pssA (I8T81_02565).
3. Phosphatidylserine => Phosphatidylethanolamine. Phosphatidylserine <=> Phosphatidylethanolamine + CO2 (R02055, EC 4.1.1.65). Catalysed by phosphatidylserine decarboxylase: psd (I8T81_00510).

Further reactions:
  1,2-Diacyl-sn-glycerol => Phosphatidate. ATP + 1,2-Diacyl-sn-glycerol <=> ADP + Phosphatidate (R02240, EC 2.7.1.107). Catalysed by diacylglycerol kinase (ATP): I8T81_04255.
  Phosphatidylcholine => Choline phosphate + 1,2-Diacyl-sn-glycerol. Phosphatidylcholine + H2O <=> 1,2-Diacyl-sn-glycerol + Choline phosphate (R01312, EC 3.1.4.3). Catalysed by phospholipase C: I8T81_07530, I8T81_18540.
  Phosphatidylcholine => 1-Acyl-sn-glycero-3-phosphocholine. Phosphatidylcholine + H2O <=> 1-Acyl-sn-glycero-3-phosphocholine + Fatty acid (R01315, EC 3.1.1.4). Catalysed by phospholipase A1/A2: I8T81_08150.
  Phosphatidylcholine => 2-Acyl-sn-glycero-3-phosphocholine. Phosphatidylcholine + H2O <=> 2-Acyl-sn-glycero-3-phosphocholine + Fatty acid (R01316, EC 3.1.1.32). Catalysed by phospholipase A1/A2: I8T81_08150.
  sn-Glycero-3-phosphocholine => sn-Glycerol 3-phosphate + Choline. sn-Glycero-3-phosphocholine + H2O <=> Choline + sn-Glycerol 3-phosphate (R01030, EC 3.1.4.46). Catalysed by glycerophosphoryl diester phosphodiesterase: I8T81_03110, I8T81_04265.
  sn-Glycerol 3-phosphate <=> Glycerone phosphate. sn-Glycerol 3-phosphate + NAD+ <=> Glycerone phosphate + NADH + H+ (R00842, EC 1.1.1.94). Catalysed by glycerol-3-phosphate dehydrogenase (NAD(P)+): I8T81_06280.
  sn-Glycerol 3-phosphate <=> Glycerone phosphate. sn-Glycerol 3-phosphate + NADP+ <=> Glycerone phosphate + NADPH + H+ (R00844, EC 1.1.1.94). Catalysed by glycerol-3-phosphate dehydrogenase (NAD(P)+): I8T81_06280.
  sn-Glycerol 3-phosphate <=> Glycerone phosphate. sn-Glycerol 3-phosphate + FAD <=> Glycerone phosphate + FADH2 (R00848, EC 1.1.5.3). Catalysed by glycerol-3-phosphate dehydrogenase: glpD (I8T81_04225).
  sn-Glycerol 3-phosphate => 1-Acyl-sn-glycerol 3-phosphate. sn-Glycerol 3-phosphate + Acyl-CoA <=> 1-Acyl-sn-glycerol 3-phosphate + CoA (R00851, EC 2.3.1.15). Catalysed by glycerol-3-phosphate O-acyltransferase: plsB (I8T81_02185).
  Phosphatidylserine => 2-Acyl-sn-glycero-3-phosphoserine. Phosphatidylserine + H2O <=> 2-Acyl-sn-glycero-3-phosphoserine + Fatty acid (R04034, EC 3.1.1.32). Catalysed by phospholipase A1/A2: I8T81_08150.
  Phosphatidylethanolamine => Ethanolamine phosphate + 1,2-Diacyl-sn-glycerol. Phosphatidylethanolamine + H2O <=> 1,2-Diacyl-sn-glycerol + Ethanolamine phosphate (R02052, EC 3.1.4.3). Catalysed by phospholipase C: I8T81_07530, I8T81_18540.
  Ethanolamine <=> Acetaldehyde. Ethanolamine <=> Acetaldehyde + Ammonia (R00749, EC 4.3.1.7). Catalysed by ethanolamine ammonia-lyase large subunit: I8T81_07215; ethanolamine ammonia-lyase small subunit: eutC (I8T81_07210).
  Phosphatidylethanolamine => 1-Acyl-sn-glycero-3-phosphoethanolamine. Phosphatidylethanolamine + H2O <=> 1-Acyl-sn-glycero-3-phosphoethanolamine + Fatty acid (R02053, EC 3.1.1.4). Catalysed by phospholipase A1/A2: I8T81_08150.
  sn-Glycero-3-phosphoethanolamine => Ethanolamine + sn-Glycerol 3-phosphate. sn-Glycero-3-phosphoethanolamine + H2O <=> Ethanolamine + sn-Glycerol 3-phosphate (R01470, EC 3.1.4.46). Catalysed by glycerophosphoryl diester phosphodiesterase: I8T81_03110, I8T81_04265.
  Phosphatidylethanolamine => 2-Acyl-sn-glycero-3-phosphoethanolamine. Phosphatidylethanolamine + H2O <=> 2-Acyl-sn-glycero-3-phosphoethanolamine + Fatty acid (R02054, EC 3.1.1.32). Catalysed by phospholipase A1/A2: I8T81_08150.
  CDP-diacylglycerol => Phosphatidylglycerophosphate. CDP-diacylglycerol + sn-Glycerol 3-phosphate <=> CMP + Phosphatidylglycerophosphate (R01801, EC 2.7.8.5). Catalysed by CDP-diacylglycerol---glycerol-3-phosphate 3-phosphatidyltransferase: pgsA (I8T81_17185).
  Phosphatidylglycerophosphate => Phosphatidylglycerol. Phosphatidylglycerophosphate + H2O <=> Phosphatidylglycerol + Orthophosphate (R02029, EC 3.1.3.27). Catalysed by phosphatidylglycerophosphatase A: I8T81_00450.
  Phosphatidylglycerol => 1,2-Diacyl-sn-glycerol + 1,2-Diacyl-sn-glycerol. Phosphatidylglycerol + H2O <=> 1,2-Diacyl-sn-glycerol + sn-Glycerol 3-phosphate (R02027, EC 3.1.4.3). Catalysed by phospholipase C: I8T81_07530, I8T81_18540.
  Phosphatidylglycerol => Cardiolipin. Phosphatidylglycerol + Phosphatidylethanolamine <=> Cardiolipin + Ethanolamine (R11062, EC 2.7.8.-). Catalysed by cardiolipin synthase C: I8T81_02750, I8T81_09750.

Modules complete in this genome:
  Phosphatidylethanolamine (PE) biosynthesis, PA => PS => PE (M00093)
